Pathway: Aminoacyl-tRNA biosynthesis - Alternaria alternata
KEGG pathway aalt00970
Organism: Alternaria alternata (Eukaryotes > Fungi > Ascomycetes > Dothideomycetes)
Derived from the reference map by orthology, which does not show that the pathway is active here.
Class: Genetic Information Processing > Translation

Reactions
- L-Tyrosine => L-Tyrosyl-tRNA(Tyr). ATP + L-Tyrosine + tRNA(Tyr) <=> AMP + Diphosphate + L-Tyrosyl-tRNA(Tyr) (R02918, EC 6.1.1.1). Catalysed by tyrosyl-tRNA synthetase: CC77DRAFT_1056571, CC77DRAFT_974475.
- L-Alanine => L-Alanyl-tRNA. ATP + L-Alanine + tRNA(Ala) <=> AMP + Diphosphate + L-Alanyl-tRNA (R03038, EC 6.1.1.7). Catalysed by alanyl-tRNA synthetase: CC77DRAFT_933903.
- L-Arginine => L-Arginyl-tRNA(Arg). ATP + L-Arginine + tRNA(Arg) <=> AMP + Diphosphate + L-Arginyl-tRNA(Arg) (R03646, EC 6.1.1.19). Catalysed by arginyl-tRNA synthetase: CC77DRAFT_1019829, CC77DRAFT_1023608.
- L-Asparagine => L-Asparaginyl-tRNA(Asn). ATP + L-Asparagine + tRNA(Asn) <=> AMP + Diphosphate + L-Asparaginyl-tRNA(Asn) (R03648, EC 6.1.1.22). Catalysed by asparaginyl-tRNA synthetase: CC77DRAFT_1043050, CC77DRAFT_955313.
- L-Asparaginyl-tRNA(Asn) => L-Aspartyl-tRNA(Asn). L-Asparaginyl-tRNA(Asn) + L-Glutamate + Orthophosphate + ADP <=> L-Aspartyl-tRNA(Asn) + L-Glutamine + ATP + H2O (R04212, EC 6.3.5.6). Catalysed by aspartyl-tRNA(Asn)/glutamyl-tRNA(Gln) amidotransferase subunit A: CC77DRAFT_1091966; aspartyl-tRNA(Asn)/glutamyl-tRNA(Gln) amidotransferase subunit B: CC77DRAFT_1013711.
- L-Cysteine => L-Cysteinyl-tRNA(Cys). ATP + L-Cysteine + tRNA(Cys) <=> AMP + Diphosphate + L-Cysteinyl-tRNA(Cys) (R03650, EC 6.1.1.16). Catalysed by cysteinyl-tRNA synthetase: CC77DRAFT_1018816.
- L-Glutamine => Glutaminyl-tRNA. ATP + L-Glutamine + tRNA(Gln) <=> AMP + Diphosphate + Glutaminyl-tRNA (R03652, EC 6.1.1.18). Catalysed by glutaminyl-tRNA synthetase: CC77DRAFT_1051213.
- Glutaminyl-tRNA => L-Glutamyl-tRNA(Gln). Glutaminyl-tRNA + L-Glutamate + Orthophosphate + ADP <=> L-Glutamyl-tRNA(Gln) + L-Glutamine + ATP + H2O (R03905, EC 6.3.5.7). Catalysed by aspartyl-tRNA(Asn)/glutamyl-tRNA(Gln) amidotransferase subunit A: CC77DRAFT_1091966; aspartyl-tRNA(Asn)/glutamyl-tRNA(Gln) amidotransferase subunit B: CC77DRAFT_1013711.
- Glycine => Glycyl-tRNA(Gly). ATP + Glycine + tRNA(Gly) <=> AMP + Diphosphate + Glycyl-tRNA(Gly) (R03654, EC 6.1.1.14). Catalysed by glycyl-tRNA synthetase: CC77DRAFT_1019937.
- L-Histidine => L-Histidyl-tRNA(His). ATP + L-Histidine + tRNA(His) <=> AMP + Diphosphate + L-Histidyl-tRNA(His) (R03655, EC 6.1.1.21). Catalysed by histidyl-tRNA synthetase: CC77DRAFT_5073.
- L-Isoleucine => L-Isoleucyl-tRNA(Ile). ATP + L-Isoleucine + tRNA(Ile) <=> AMP + Diphosphate + L-Isoleucyl-tRNA(Ile) (R03656, EC 6.1.1.5). Catalysed by isoleucyl-tRNA synthetase: CC77DRAFT_1038835, CC77DRAFT_1045585.
- L-Leucine => L-Leucyl-tRNA. ATP + L-Leucine + tRNA(Leu) <=> AMP + Diphosphate + L-Leucyl-tRNA (R03657, EC 6.1.1.4). Catalysed by leucyl-tRNA synthetase: CC77DRAFT_1022996, CC77DRAFT_1024942.
- L-Lysine => L-Lysyl-tRNA. ATP + L-Lysine + tRNA(Lys) <=> AMP + Diphosphate + L-Lysyl-tRNA (R03658, EC 6.1.1.6). Catalysed by lysyl-tRNA synthetase, class II: CC77DRAFT_801567, CC77DRAFT_992541.
- L-Methionine => L-Methionyl-tRNA. ATP + L-Methionine + tRNA(Met) <=> AMP + Diphosphate + L-Methionyl-tRNA (R03659, EC 6.1.1.10). Catalysed by methionyl-tRNA synthetase: CC77DRAFT_1060977, CC77DRAFT_974638.
- L-Methionyl-tRNA + 10-Formyltetrahydrofolate <=> Tetrahydrofolate + N-Formylmethionyl-tRNA (R03940, EC 2.1.2.9). Catalysed by methionyl-tRNA formyltransferase: CC77DRAFT_210218.
- L-Phenylalanine => L-Phenylalanyl-tRNA(Phe). ATP + L-Phenylalanine + tRNA(Phe) <=> AMP + Diphosphate + L-Phenylalanyl-tRNA(Phe) (R03660, EC 6.1.1.20). Catalysed by phenylalanyl-tRNA synthetase alpha chain: CC77DRAFT_279693, CC77DRAFT_330378; phenylalanyl-tRNA synthetase beta chain: CC77DRAFT_1029172.
- L-Proline => L-Prolyl-tRNA(Pro). ATP + L-Proline + tRNA(Pro) <=> AMP + Diphosphate + L-Prolyl-tRNA(Pro) (R03661, EC 6.1.1.15). Catalysed by prolyl-tRNA synthetase: CC77DRAFT_1020711, CC77DRAFT_960056.
- L-Serine => L-Seryl-tRNA(Ser). ATP + L-Serine + tRNA(Ser) <=> AMP + Diphosphate + L-Seryl-tRNA(Ser) (R03662, EC 6.1.1.11). Catalysed by seryl-tRNA synthetase: CC77DRAFT_1021153, CC77DRAFT_87554.
- L-Threonine => L-Threonyl-tRNA(Thr). ATP + L-Threonine + tRNA(Thr) <=> AMP + Diphosphate + L-Threonyl-tRNA(Thr) (R03663, EC 6.1.1.3). Catalysed by threonyl-tRNA synthetase: CC77DRAFT_1019353, CC77DRAFT_954925.
- L-Tryptophan => L-Tryptophanyl-tRNA(Trp). ATP + L-Tryptophan + tRNA(Trp) <=> AMP + Diphosphate + L-Tryptophanyl-tRNA(Trp) (R03664, EC 6.1.1.2). Catalysed by tryptophanyl-tRNA synthetase: CC77DRAFT_453337, CC77DRAFT_988419.
- L-Valine => L-Valyl-tRNA(Val). ATP + L-Valine + tRNA(Val) <=> AMP + Diphosphate + L-Valyl-tRNA(Val) (R03665, EC 6.1.1.9). Catalysed by valyl-tRNA synthetase: CC77DRAFT_1060561.
- L-Aspartate => L-Aspartyl-tRNA(Asp). tRNA(Asp) + L-Aspartate + ATP <=> L-Aspartyl-tRNA(Asp) + Diphosphate + AMP (R05577, EC 6.1.1.12). Catalysed by aspartyl-tRNA synthetase: CC77DRAFT_1025755; aspartyl-tRNA synthetase: CC77DRAFT_1055862; ergosteryl-3beta-O-L-aspartate synthase: CC77DRAFT_833387.
- L-Glutamate => L-Glutamyl-tRNA(Glu). tRNA(Glu) + L-Glutamate + ATP <=> L-Glutamyl-tRNA(Glu) + Diphosphate + AMP (R05578, EC 6.1.1.17). Catalysed by glutamyl-tRNA synthetase: CC77DRAFT_1018746, CC77DRAFT_1093100.
- L-Serine => L-Seryl-tRNA(Sec). ATP + L-Serine + tRNA(Sec) <=> AMP + Diphosphate + L-Seryl-tRNA(Sec) (R08218, EC 6.1.1.11). Catalysed by seryl-tRNA synthetase: CC77DRAFT_1021153, CC77DRAFT_87554.
